Pathway: Pentose phosphate pathway - Mucilaginibacter sp. cycad4
KEGG pathway muy00030
Organism: Mucilaginibacter sp. cycad4 (Prokaryotes > Bacteria > Bacteroidota > Mucilaginibacter)
Derived from the reference map by orthology, which does not show that the pathway is active here.
Class: Metabolism > Carbohydrate metabolism

[Pentose phosphate pathway (Pentose phosphate cycle) (module M00004, complete in this genome)]
(1) beta-D-Glucose 6-phosphate => D-Glucono-1,5-lactone 6-phosphate. beta-D-Glucose 6-phosphate + NADP+ <=> D-Glucono-1,5-lactone 6-phosphate + NADPH + H+ (R02736, EC 1.1.1.363, 1.1.1.49). Catalysed by glucose-6-phosphate 1-dehydrogenase: zwf (SNE26_24770). Alternatively: beta-D-Glucose 6-phosphate + NAD+ <=> D-Glucono-1,5-lactone 6-phosphate + NADH + H+ (R10907, EC 1.1.1.363). Catalysed by glucose-6-phosphate 1-dehydrogenase: zwf.
(2) D-Glucono-1,5-lactone 6-phosphate => 6-Phospho-D-gluconate. D-Glucono-1,5-lactone 6-phosphate + H2O <=> 6-Phospho-D-gluconate (R02035, EC 3.1.1.31). Catalysed by 6-phosphogluconolactonase: pgl (SNE26_24765); 6-phosphogluconolactonase: SNE26_24925.
(3) 6-Phospho-D-gluconate => D-Ribulose 5-phosphate. 6-Phospho-D-gluconate + NADP+ <=> D-Ribulose 5-phosphate + CO2 + NADPH + H+ (R01528, EC 1.1.1.44). Catalysed by 6-phosphogluconate dehydrogenase: gndA (SNE26_24775). Alternatively: 6-Phospho-D-gluconate + NAD+ <=> D-Ribulose 5-phosphate + CO2 + NADH + H+ (R10221, EC 1.1.1.343). Catalysed by 6-phosphogluconate dehydrogenase: gndA.
(4) D-Ribulose 5-phosphate <=> D-Xylulose 5-phosphate (R01529, EC 5.1.3.1). Catalysed by ribulose-phosphate 3-epimerase: rpe (SNE26_06225).
(5) From the product of step 3: D-Ribulose 5-phosphate <=> D-Ribose 5-phosphate. D-Ribose 5-phosphate <=> D-Ribulose 5-phosphate (R01056, EC 5.3.1.6). Catalysed by ribose 5-phosphate isomerase A: rpiA (SNE26_06460), rpiA (SNE26_24790); ribose 5-phosphate isomerase B: rpiB (SNE26_20895).
(6) D-Ribose 5-phosphate + D-Xylulose 5-phosphate <=> Sedoheptulose 7-phosphate + D-Glyceraldehyde 3-phosphate. Sedoheptulose 7-phosphate + D-Glyceraldehyde 3-phosphate <=> D-Ribose 5-phosphate + D-Xylulose 5-phosphate (R01641, EC 2.2.1.1). Catalysed by transketolase: SNE26_00695, SNE26_00700, SNE26_05445, SNE26_05450, tkt (SNE26_24795).
(7) Sedoheptulose 7-phosphate + D-Glyceraldehyde 3-phosphate <=> D-Erythrose 4-phosphate + D-Fructose 6-phosphate (R08575, EC 2.2.1.2). Catalysed by transaldolase: fsa (SNE26_18055), tal (SNE26_24785).
(8) D-Erythrose 4-phosphate + D-Xylulose 5-phosphate <=> D-Fructose 6-phosphate + D-Glyceraldehyde 3-phosphate. D-Fructose 6-phosphate + D-Glyceraldehyde 3-phosphate <=> D-Erythrose 4-phosphate + D-Xylulose 5-phosphate (R01067, EC 2.2.1.1). Catalysed by transketolase: SNE26_00695, SNE26_00700, SNE26_05445, SNE26_05450, tkt.
(9) D-Fructose 6-phosphate <=> alpha-D-Glucose 6-phosphate. alpha-D-Glucose 6-phosphate <=> D-Fructose 6-phosphate (R13199, EC 5.3.1.9). Catalysed by glucose-6-phosphate isomerase: pgi (SNE26_19260).
(10) alpha-D-Glucose 6-phosphate <=> beta-D-Glucose 6-phosphate (R02739, EC 5.3.1.9). Catalysed by glucose-6-phosphate isomerase: pgi.

[Formaldehyde assimilation, ribulose monophosphate pathway (module M00345, partly present)]
(1) D-Ribulose 5-phosphate + Formaldehyde <=> D-arabino-Hex-3-ulose 6-phosphate. Reaction R05338. No gene is listed for this step.
(2) D-arabino-Hex-3-ulose 6-phosphate <=> D-Fructose 6-phosphate. Reaction R05339. No gene is listed for this step.
(3) D-Fructose 6-phosphate => D-Fructose 1,6-bisphosphate. ATP + D-Fructose 6-phosphate <=> ADP + D-Fructose 1,6-bisphosphate (R00756, EC 2.7.1.11). Catalysed by 6-phosphofructokinase 1: pfkA (SNE26_02155), pfkA (SNE26_25290).
(4) D-Fructose 1,6-bisphosphate <=> D-Glyceraldehyde 3-phosphate. D-Fructose 1,6-bisphosphate <=> Glycerone phosphate + D-Glyceraldehyde 3-phosphate (R01068, EC 4.1.2.13). Catalysed by fructose-bisphosphate aldolase, class I: SNE26_12720; fructose-bisphosphate aldolase, class II: fbaA (SNE26_05765).

[Further reactions]
  2-Dehydro-3-deoxy-6-phospho-D-gluconate <=> D-Glyceraldehyde 3-phosphate + Pyruvate (R05605, EC 4.1.2.14). Catalysed by 2-dehydro-3-deoxyphosphogluconate aldolase / (4S)-4-hydroxy-2-oxoglutarate aldolase: SNE26_08465.
  D-Ribose 5-phosphate <=> 5-Phospho-alpha-D-ribose 1-diphosphate. ATP + D-Ribose 5-phosphate <=> AMP + 5-Phospho-alpha-D-ribose 1-diphosphate (R01049, EC 2.7.6.1). Catalysed by ribose-phosphate pyrophosphokinase: prs (SNE26_03800), SNE26_18585.
  2-Dehydro-3-deoxy-D-gluconate => 2-Dehydro-3-deoxy-6-phospho-D-gluconate. ATP + 2-Dehydro-3-deoxy-D-gluconate <=> ADP + 2-Dehydro-3-deoxy-6-phospho-D-gluconate (R01541, EC 2.7.1.45). Catalysed by 2-dehydro-3-deoxygluconokinase: SNE26_08460.
  D-Glyceraldehyde 3-phosphate => 3-Phospho-D-glycerate. D-Glyceraldehyde 3-phosphate + NADP+ + H2O <=> 3-Phospho-D-glycerate + NADPH + H+ (R01058, EC 1.2.1.9). Catalysed by glyceraldehyde-3-phosphate dehydrogenase (NADP+): SNE26_19855.
  D-Fructose 1,6-bisphosphate => D-Fructose 6-phosphate. D-Fructose 1,6-bisphosphate + H2O <=> D-Fructose 6-phosphate + Orthophosphate (R00762, EC 3.1.3.11). Catalysed by fructose-1,6-bisphosphatase I: fbp (SNE26_01395), fbp (SNE26_05375), fbp (SNE26_15485).
  alpha-D-Glucose 6-phosphate <=> beta-D-Fructose 6-phosphate (R02740, EC 5.3.1.9). Catalysed by glucose-6-phosphate isomerase: pgi.
  D-Gluconic acid => 6-Phospho-D-gluconate. ATP + D-Gluconic acid <=> ADP + 6-Phospho-D-gluconate (R01737, EC 2.7.1.12). Catalysed by gluconokinase: SNE26_16070.
  D-Glucono-1,5-lactone => D-Gluconic acid. D-Glucono-1,5-lactone + H2O <=> D-Gluconic acid (R01519, EC 3.1.1.17). Catalysed by gluconolactonase: SNE26_06360.
  alpha-D-Ribose 1-phosphate <=> D-Ribose 5-phosphate (R01057, EC 5.4.2.2). Catalysed by phosphoglucomutase: SNE26_07035.
  beta-D-Glucose <=> D-Glucono-1,5-lactone. beta-D-Glucose + NAD+ <=> D-Glucono-1,5-lactone + NADH + H+ (R01520, EC 1.1.1.47). Catalysed by glucose 1-dehydrogenase: SNE26_08890.
  beta-D-Glucose <=> D-Glucono-1,5-lactone. beta-D-Glucose + NADP+ <=> D-Glucono-1,5-lactone + NADPH + H+ (R01521, EC 1.1.1.47). Catalysed by glucose 1-dehydrogenase: SNE26_08890.
  D-Glucose => D-Glucono-1,5-lactone. D-Glucose + Ubiquinone <=> D-Glucono-1,5-lactone + Ubiquinol (R06620, EC 1.1.5.2). Catalysed by quinoprotein glucose dehydrogenase: SNE26_09125, SNE26_11850.
  D-Ribose 1,5-bisphosphate => 5-Phospho-alpha-D-ribose 1-diphosphate. D-Ribose 1,5-bisphosphate + ATP <=> 5-Phospho-alpha-D-ribose 1-diphosphate + ADP (R06836, EC 2.7.4.23). Catalysed by ribose 1,5-bisphosphokinase: phnN (SNE26_03130).

[Modules complete in this genome]
  Pentose phosphate pathway (Pentose phosphate cycle) (M00004)
  PRPP biosynthesis, ribose-5P => PRPP (M00005)
  Pentose phosphate pathway, oxidative phase, glucose-6P => ribulose-5P (M00006)
  Pentose phosphate pathway, non-oxidative phase, fructose-6P => ribose-5P (M00007)
  Galacturonate degradation, bacteria, galacturonate => pyruvate + glyceraldehyde-3P (M00631)
